MapMan bin: Amino acid metabolism > degradation > branched-chain amino acid > branched-chain alpha-keto acid dehydrogenase complex > E1 2-oxoisovalerate dehydrogenase subcomplex > subunit alpha
Species: Arabidopsis thaliana
Database: MapMan bin assignment (PLAZA 5.0)
Identifier: 4.2.7.2.1.1
Parent bin: Amino acid metabolism > degradation > branched-chain amino acid > branched-chain alpha-keto acid dehydrogenase complex > E1 2-oxoisovalerate dehydrogenase subcomplex

Genes assigned to this bin (2):
- AT1G21400 (thiamine diphosphate-binding fold (THDP-binding) superfamily protein)
- AT5G09300 (thiamine diphosphate-binding fold (THDP-binding) superfamily protein)
